Methylamine degradation in Jannaschia rubra

Class: One-carbon metabolism. Proteins placed by automatic annotation (unreviewed entries).

Other members. Genes: JAN5088_00168 (A0A0M6XMH6)
